# Cellular respiration > oxidative phosphorylation > ATP synthase complex > peripheral MF1 subcomplex > subunit epsilon

Organism: Beta vulgaris subsp. vulgaris
Source: MapMan bin assignment (MapMan store resource 534)

Genes assigned to this bin (1):
- bv5_105720_xiyd

Identifier: 2.4.6.2.6
Parent bin: Cellular respiration > oxidative phosphorylation > ATP synthase complex > peripheral MF1 subcomplex
